Dimethylallyl diphosphate biosynthesis in Gryllotalpicola protaetiae

Class: Isoprenoid biosynthesis. Proteins placed by automatic annotation (unreviewed entries).

Sub-pathway: dimethylallyl diphosphate from (2E)-4-hydroxy-3-methylbutenyl diphosphate
Step 1 of 1: 4-hydroxy-3-methylbut-2-enyl diphosphate reductase (EC 1.17.7.4). Genes: ispH (D7I44_02980, A0A387BWF4)
  dimethylallyl diphosphate + 2 oxidized [2Fe-2S]-[ferredoxin] + H2O = (2E)-4-hydroxy-3-methylbut-2-enyl diphosphate + 2 reduced [2Fe-2S]-[ferredoxin] + 2 H(+) [RHEA:24825]
  isopentenyl diphosphate + 2 oxidized [2Fe-2S]-[ferredoxin] + H2O = (2E)-4-hydroxy-3-methylbut-2-enyl diphosphate + 2 reduced [2Fe-2S]-[ferredoxin] + 2 H(+) [RHEA:24488]
